# Lipid metabolism > fatty acid biosynthesis > acetyl-CoA carboxylation > polymeric acetyl-CoA carboxylase complex > carboxyltransferase subunit beta

Organism: Gossypium hirsutum
Source: MapMan bin assignment (PLAZA 5.0)

Genes assigned to this bin (4):
- Gohir.D13G043800
- Gohir.A07G163654
- Gohir.1Z050266
- Gohir.1Z049999

Identifier: 5.1.3.2.2
Parent bin: Lipid metabolism > fatty acid biosynthesis > acetyl-CoA carboxylation > polymeric acetyl-CoA carboxylase complex
